Clusters of the STRING functional association network
Organism: Mesocricetus auratus

Mixed, incl. Signal complex assembly, and Core histone H2A/H2B/H3/H4: Sos1, Plcg1, Ptk2, Fgr, Shc2, Shc3, Pdgfrb, ENSMAUP00000012061, Sos2, Ptpn11, Grb2
Rab-binding domain FIP-RBD, and Postsynaptic recycling endosome: Myo5b, Rab11fip1, Rab3il1, Rab11fip4, Rab11fip2, Rab11a, Rab11b
Signal complex assembly, and MET activates PTPN11: Sos1, Ptk2, ENSMAUP00000012061, Ptpn11, Grb2
Atg1/ULK1 kinase complex, and Rab39: Wdr41, Rab39b, Smcr8, C9orf72, Rab42, Lmln
RAB geranylgeranylation, and Rab GDI protein: Tbc1d20, Rab7b, Atg16l1, Rab39a, Rilpl1, Gdi1, Tbc1d25, Rab3gap1, Rab44, Rab26, Ptar1, LOC101833400, Rab1b, Rasef, Rab3gap2, Rab18, Chml, Rab1a, Rab6a, Rab33a, Rab33b, Rab36, Rab15, Chm, Rabggta, Cracr2b, Rab43, LOC101832224, Gdi2, ENSMAUP00000024833, Tbc1d22a
RAB geranylgeranylation, and Rab GDI protein: Rab7b, Rab39a, Rilpl1, Gdi1, Rab3gap1, Rab44, Rab26, Ptar1, LOC101833400, Rasef, Rab3gap2, Rab18, Chml, Rab1a, Rab6a, Rab36, Rab15, Chm, Rabggta, Cracr2b, Rab43, LOC101832224, Gdi2, ENSMAUP00000024833
Mixed, incl. GDP dissociation inhibitor, and Protein prenyltransferase activity: Rab39a, Gdi1, Rab3gap1, Rab26, Ptar1, LOC101833400, Rab3gap2, Rab18, Chml, Rab1a, Rab6a, Rab36, Rab15, Chm, Rabggta, Rab43, LOC101832224, Gdi2
Mixed, incl. GDP dissociation inhibitor, and Rab geranylgeranyltransferase activity: Rab39a, Gdi1, LOC101833400, Rab1a, Rab6a, Rab36, Rab15, Chm, Rabggta, Rab43, LOC101832224, Gdi2
Mixed, incl. Rab-protein geranylgeranyltransferase complex, and Rab39: Rab39a, LOC101833400, Rab1a, Rab15, Chm, Rabggta, Gdi2
Mixed, incl. Rab interacting lysosomal protein, and Gtr1/RagA G protein conserved region: Rab7b, Rilpl1, Rab44, Rasef, Cracr2b, ENSMAUP00000024833
Mixed, incl. Rab33A/B, and Autophagy protein 16 (ATG16): Tbc1d20, Atg16l1, Tbc1d25, Rab1b, Rab33a, Rab33b, Tbc1d22a
Mixed, incl. Sulfur oxidation, and bMERB domain: Rab10, Micalcl, Ppm1h, Mical1, Mical2, Mical3, Micall2, Rab13, Mical3-2, Rilpl2, Garem2
Sulfur oxidation, and Establishment of neuroblast polarity: Rab10, Micalcl, Mical1, Mical2, Micall2, Rab13
Glucose transporter GLUT, and Domain of unknown function DUF3350: Slc2a2, Tbc1d4, Tbc1d1, Rab2b, Rab14, Slc2a4, Slc2a1
Rab4, and RUN and FYVE domain-containing protein 1-3: Rufy2, Rufy1, Rab4b, Rab4a, Tbc1d16
uDENN domain, and Rab protein signal transduction: Dennd4c, Dennd1c, Rab12, Rab28, Rab35, Dennd5b, Dennd1b, Dennd3, St5, Dennd1a, Dennd5a, ENSMAUP00000018389
DENN domain-containing protein 1A/1B/1C, and Plasma membrane to endosome transport: Dennd1c, Rab35, Dennd1b, Dennd1a, ENSMAUP00000018389
Mixed, incl. Rab regulation of trafficking, and CORVET complex: Gapvd1, Rab17, Mon1b, Wdr81, Vps8, Rabgef1, Rmc1, Zhx2, Rab20, M6pr, Ccz1, ENSMAUP00000004284, Igf2r, Rab22a, Eea1, Gripap1, Vps39, Vps16, Rab9b, Rbsn, Rin2, Zfand6, Rabep2, Tgfbrap1, Vps33b, Rab5a, Rab24, Rab5b, Vps11, Zfand5, Rab31, Rinl, Rin3, Tbc1d8b, Als2, Gga2, Zfand3, Rabep1, Sorl1, Rab21, Rab5c, Amigo1, Gga3, ENSMAUP00000016591, Vipas39, Vps41, ENSMAUP00000021258, Vps33a, Gga1, Mon1a, Vps45, Rin3-2, Vps18, Rabgap1l, Ankfy1, Wdr91, Tom1l2, Als2cl
Mixed, incl. VPS9 domain superfamily, and GAT domain: Gapvd1, Rabgef1, Zhx2, Rab20, M6pr, Igf2r, Rab22a, Eea1, Rin2, Zfand6, Rabep2, Rab24, Rab5b, Zfand5, Rab31, Rinl, Rin3, Tbc1d8b, Als2, Gga2, Zfand3, Rabep1, Sorl1, Rab21, Rab5c, Gga3, ENSMAUP00000016591, ENSMAUP00000021258, Gga1, Rin3-2, Rabgap1l, Ankfy1, Tom1l2, Als2cl
Mixed, incl. VPS9 domain superfamily, and AN1-like Zinc finger: Gapvd1, Rabgef1, Zhx2, Rab20, Rab22a, Eea1, Rin2, Zfand6, Rabep2, Rab5b, Zfand5, Rab31, Rinl, Rin3, Als2, Zfand3, Rab21, Rab5c, ENSMAUP00000021258, Rin3-2, Als2cl
Mixed, incl. VPS9 domain, and Cytoplasmic side of early endosome membrane: Gapvd1, Rabgef1, Rab22a, Eea1, Rin2, Rabep2, Rab5b, Rab31, Als2, Zfand3, Rab21, Rab5c, ENSMAUP00000021258
Mixed, incl. RABX5, catalytic core helical domain, and Rabaptin: Gapvd1, Rabgef1, Rab22a, Rabep2, Rab31, Rab21
Mixed, incl. Tyrosine-protein kinase, HGF/MSP receptor, and Grb2-like: ENSMAUP00000000785, Grap, Shc4-2, LOC101830046, Mst1r, Shc4
Regulation of endosome size, and Plasma membrane to endosome transport: Eea1, Rab5b, Als2, Rab5c, ENSMAUP00000021258
Mixed, incl. GAT domain, and Retromer complex binding: M6pr, Igf2r, Gga2, Rabep1, Sorl1, Gga3, ENSMAUP00000016591, Gga1, Rabgap1l, Tom1l2
GAT domain, and Retromer complex binding: M6pr, Igf2r, Gga2, Sorl1, Gga1
Mixed, incl. CORVET complex, and Mon1-Ccz1 complex: Rab17, Mon1b, Vps8, Rmc1, Ccz1, ENSMAUP00000004284, Gripap1, Vps39, Vps16, Rab9b, Rbsn, Tgfbrap1, Vps33b, Rab5a, Vps11, Amigo1, Vipas39, Vps41, Vps33a, Mon1a, Vps45, Vps18
Mixed, incl. CORVET complex, and Vacuolar HOPS complex: Rab17, Mon1b, Vps8, ENSMAUP00000004284, Vps39, Vps16, Rab9b, Rbsn, Tgfbrap1, Vps33b, Rab5a, Vps11, Vipas39, Vps41, Vps33a, Vps45, Vps18
CORVET complex, and Vacuolar HOPS complex: Mon1b, Vps8, ENSMAUP00000004284, Vps39, Vps16, Rab9b, Tgfbrap1, Vps11, Vps41, Vps33a, Vps18
Clathrin, heavy chain/VPS, 7-fold repeat: Vps39, Vps16, Tgfbrap1, Vps11, Vps41, Vps18
Ras-related protein Rab29/Rab38/Rab32, and Negative regulation of SNARE complex assembly: Rab38, Ankrd27, Rab32, Rab29, Hps1
Clathrin vesicle coat, and AP180 N-terminal homology (ANTH) domain: Tsga10, Clhc1, Ap2a1, Snap91, Enthd1, Itsn1, Necap1, Hip1, Epn1, Epn3, ENSMAUP00000008214, Cltc, Eps15l1, Gak, Picalm, Cltb, Epn2, Fcho2, Dnajc6, Sgip1, Aak1, Fcho1, Reps2, Bmp2k, Necap2, Dhx57, Ap2s1, ENSMAUP00000022141, Clta, Ap2a2, Net1, Ston2, Ap2m1, Ap2b1, Hip1r, Reps1, Eps15
Clathrin vesicle coat, and AP180 N-terminal homology (ANTH) domain: Tsga10, Clhc1, Ap2a1, Snap91, Enthd1, Itsn1, Hip1, Epn1, Epn3, Cltc, Eps15l1, Gak, Picalm, Cltb, Epn2, Fcho2, Dnajc6, Sgip1, Aak1, Fcho1, Necap2, Ap2s1, ENSMAUP00000022141, Clta, Ap2a2, Ston2, Ap2m1, Ap2b1, Hip1r, Reps1, Eps15
Clathrin-dependent endocytosis, and Epsin N-terminal homology (ENTH) domain: Clhc1, Ap2a1, Snap91, Itsn1, Hip1, Epn1, Epn3, Cltc, Eps15l1, Gak, Picalm, Cltb, Epn2, Fcho2, Dnajc6, Fcho1, Necap2, Ap2s1, ENSMAUP00000022141, Clta, Ap2a2, Ston2, Ap2m1, Ap2b1, Hip1r, Eps15
AP-2 adaptor complex, and Regulation of clathrin coat assembly: Ap2a1, Snap91, Itsn1, Epn1, Eps15l1, Fcho1, Necap2, Ap2s1, Ap2a2, Ston2, Ap2m1, Ap2b1, Eps15
AP-2 adaptor complex: Ap2a1, Itsn1, Ap2s1, Ap2a2, Ap2m1, Ap2b1
Regulation of clathrin coat assembly, and Stonin: Snap91, Epn1, Eps15l1, Ston2, Eps15
ENTH domain, and Coated pit: Clhc1, Hip1, Epn3, Cltc, Gak, Picalm, Cltb, Epn2, Dnajc6, Clta, Hip1r
Clathrin light chain, and Sla2 family: Hip1, Cltc, Gak, Cltb, Clta
Insulin receptor substrate, and PI3K p85 subunit, N-terminal SH2 domain: LOC101831400, Pik3r1, Ptpn1, Irs4, Irs1, Pik3r2, Insrr, Pik3ca, Irs2, Irs3
